AMP biosynthesis via de novo pathway in Ramlibacter montanisoli

Class: Purine metabolism. Proteins placed by automatic annotation (unreviewed entries).

Sub-pathway: AMP from IMP
Step 2 of 2: adenylosuccinate lyase (EC 4.3.2.2). Genes: purB (HK415_19575, A0A849KSL7)
  N(6)-(1,2-dicarboxyethyl)-AMP = fumarate + AMP [RHEA:16853]
  (2S)-2-[5-amino-1-(5-phospho-beta-D-ribosyl)imidazole-4-carboxamido]succinate = 5-amino-1-(5-phospho-beta-D-ribosyl)imidazole-4-carboxamide + fumarate [RHEA:23920]
